Exchange and demand reactions in Kushneria aurantia DSM 21353
Subsystem of EMBL GEMs Kushneria aurantia DSM 21353, a genome-scale metabolic model of Kushneria aurantia DSM 21353. It holds 210 reactions.

Boundary reactions, extracellular space, both ways: (R)-Propane-1,2-diol; D-Glucose; H2O; H+; 2-Phosphoglycolate; 3,4-Dihydroxybenzoate; L-Leucine; 3 Hydroxyphenylacetic acid; 3-Hydroxypropanoate; L-alanine-D-glutamate-meso-2,6-diaminoheptanedioate; 3'-UMP; 4-Hydroxybenzoate; L-Alanine; 4-Hydroxy-L-threonine; Chloride; L-alanine-D-glutamate-meso-2,6-diaminoheptanedioate-D-alanine; 5-Dehydro-D-gluconate; L-Arabinose; 4-Aminobutanoate; Acetoacetate; Acetaldehyde; Acetate; Choline; Phosphate; O-Acetyl-L-serine; R Acetoin; Adenosine; Inosine; Ammonium; Adenine; Agmatine; L-Malate; D-Alanyl-D-alanine; L-Asparagine; L-Cysteine; D-Alanine; L-Glutamine; Glycine; L-Serine; L-Threonine; L-Arginine; Allantoin; Cys-Gly; Maltose; N-Acetyl-D-glucosamine(anhydrous)N-Acetylmuramic acid; D Arabinose; Fe3+; L-Lysine; Ornithine; L-Aspartate; Potassium; L-Proline; Cellobiose; Methanol; R R 2 3 Butanediol; Butyrate (n-C4:0); Benzoate; Calcium; Choline sulfate; N,N'-diacetylchitobiose; Citrate; Magnesium; Mn2+; Co2+; Zinc; Succinate; Formate; Cold adapted KDO(2)-lipid (A); CMP; CO2; L-Carnitine; Cytosine; Cu2+; Cyanate; O2; L-Glutamate; Cytidine; Deoxyadenosine; DAMP; Decanoate (n-C10:0); DCMP; Deoxycytidine; Dodecanoate (n-C12:0); D-Lactate; Dimethyl sulfide; Dimethyl sulfoxide; D-Serine; DUMP; Deoxyuridine; Tetradecanoate (n-C14:0); Ethanolamine; Ethanol; H2; Formaldehyde; Fe2+; Enterochelin; Folate; D-Fructose; Fumarate; Sn-Glycero-3-phosphocholine; Sn-Glycero-3-phosphoethanolamine; Glycerophosphoglycerol; Sn-Glycero-3-phospho-1-inositol; Glycerophosphoserine; D-Galactose; Beta D-Galactose; D-Galactonate; Galactitol; Reduced glutathione; D-Gluconate; D Gluconate; D-Glucuronate; Beta-1,3/1,4-glucan (Barley, n=6, Glc beta1->3,4 Glc); Beta-1,3/1,4-glucan (Barley, n=4, Glc beta1->3,4 Glc); D-Glutamate; Glycerol 3-phosphate; D-Glyceraldehyde; Glycine betaine; Glycerol 2-phosphate; Glycolate; Glycerol; 4-Amino-4-deoxy-L-arabinose modified core oligosaccharide lipid A (G. metallireducens, variant 1); Oxidized glutathione; Hydrogen peroxide; Guanine; Hydrogen sulfide; Protoheme; L-Histidine; L-Homoserine; 4-Hydroxyphenylacetate; Hypoxanthine; Hexanoate (n-C6:0); Taurine; Indole 3 acetaldehyde; L-Idonate; L-Isoleucine; IMP; Indole; Myo-Inositol; Alpha L Arabinan; Lactose; L-alanine-D-glutamate; L-Lactate; Laminaribiose; D-Malate; Maltoheptaose; D-Mannose 1-phosphate; Melibiose; L-Methionine; S-Methyl-L-methionine.

Boundary reactions, extracellular space, both ways: Molybdate; Undecaprenyl diphosphate; Nitrous oxide; Nicotinate; NMN; Nitrite; Nitrate; Nitric oxide; Uridine; Oxaloacetate; Octanoate (n-C8:0); Orotate; Phenylacetaldehyde; Phenylacetic acid; Phenethylamine; (R)-Pantothenate; Propionate (n-C3:0); L-Prolinylglycine; O-Phospho-L-serine; Putrescine; Pyruvate; Quinate; Sulfate; L-Tyrosine; L-Valine; Raffinose; Ribitol; Spermidine; Urea; D-Ribose; D-Sorbitol; Sulfite; Sulfur; Sucrose; D-tartrate; Tetrathionate; Thiamin; Thymidine; Thymine; Trimethylamine; Trimethylamine N-oxide; Toluene; Trehalose; Thiosulfate; Undecaprenyl phosphate; Uracil; Xanthine; Xanthosine 5'-phosphate; Xanthosine; Xylotriose; D-Xylose; Xylobiose; L-Xylulose.

Boundary reactions, cytosol, leaves the system: 2-Octaprenyl-6-hydroxyphenol; P-Cresol; 4-Hydroxy-benzyl alcohol; 5'-deoxyribose; Bis-molybdopterin guanine dinucleotide; Lipoate (protein bound); Siroheme.